Mannose type O-glycan biosynthesis - Corynebacterium kalinowskii
KEGG pathway ckw00515
Organism: Corynebacterium kalinowskii (Prokaryotes > Bacteria > Actinomycetota > Corynebacterium)
Genes are placed on KEGG's reference pathway by orthology. The organism may not use every step.
Class: Metabolism > Glycan biosynthesis and metabolism

Reactions
Dolichyl phosphate D-mannose + [Protein]-L-serine => (Man)1 (Ser/Thr)1. Dolichyl phosphate D-mannose + [Protein]-L-serine <=> Dolichyl phosphate + G13027 (R07620, EC 2.4.1.109). Catalysed by dolichyl-phosphate-mannose-protein mannosyltransferase: pmt (CKALI_08305).
